# Protein biosynthesis > mRNA quality control > NGD No-Go Decay > Ribosome-associated Quality Control (RQC) complex > E3 ubiquitin ligase component LTN1

Organism: Cucumis sativus L.
Source: MapMan bin assignment (PLAZA 5.0)

Genes assigned to this bin (1):
- CsaV3_1G036730

Identifier: 17.3.3.2.1
Parent bin: Protein biosynthesis > mRNA quality control > NGD No-Go Decay > Ribosome-associated Quality Control (RQC) complex
